Organism: Rattus norvegicus (translated from human by orthology)
Evidence: text mining, prediction, high-throughput screens or automatic expansion of pathway diagrams; not curated as such by hand

Text-mined or predicted regulation:
1. Transcription factors without a cited paper, each regulates transcription of [this gene product]: A0A8I5ZMQ8 [JASPAR, PAZAR, DoRothEA confidence C]; Egr1, Foxa1 [PAZAR, DoRothEA confidence D]; Tfap2c [HOCOMOCO, JASPAR, PAZAR, DoRothEA confidence C]

Target: Tpte2
Identifier: D4ADC8